A KEGG organism pathway
Organism: Chondrus crispus (carragheen) (Eukaryotes > Plants > Red algae > Florideophyceae)
Projected from a reference pathway through KEGG orthologs, so not all of it need apply to this organism.
Only part of this genome's gene assignments is listed here.

Reaction sequence 1 (genes listed for only part of it)
(1) Acetyl-CoA <=> Acetoacetyl-CoA. 2 Acetyl-CoA <=> CoA + Acetoacetyl-CoA (R00238, EC 2.3.1.9). Catalysed by acetyl-CoA C-acetyltransferase: CHC_T00008981001.
(2) Acetoacetyl-CoA + Acetyl-CoA => (S)-3-Hydroxy-3-methylglutaryl-CoA. (S)-3-Hydroxy-3-methylglutaryl-CoA + CoA <=> Acetyl-CoA + H2O + Acetoacetyl-CoA (R01978, EC 2.3.3.10). Catalysed by hydroxymethylglutaryl-CoA synthase: CHC_T00008149001.
(3) (S)-3-Hydroxy-3-methylglutaryl-CoA => Acetoacetate + Acetyl-CoA. (S)-3-Hydroxy-3-methylglutaryl-CoA <=> Acetyl-CoA + Acetoacetate (R01360, EC 4.1.3.4). Catalysed by hydroxymethylglutaryl-CoA lyase: CHC_T00004158001.
(4) Acetoacetate <=> (R)-3-Hydroxybutanoate. Reaction R01361.
(5) From the product of step 3: Acetoacetate => Acetone. Reaction R01366.

Further reactions
  Succinate semialdehyde => Succinate. Succinate semialdehyde + NAD+ + H2O <=> Succinate + NADH + H+ (R00713, EC 1.2.1.16). Catalysed by succinate-semialdehyde dehydrogenase / glutarate-semialdehyde dehydrogenase: CHC_T00008575001.
  Succinate semialdehyde => Succinate. Succinate semialdehyde + NADP+ + H2O <=> Succinate + NADPH + H+ (R00714, EC 1.2.1.16, 1.2.1.79). Catalysed by succinate-semialdehyde dehydrogenase / glutarate-semialdehyde dehydrogenase: CHC_T00008575001.
  4-Hydroxybutanoic acid <=> Succinate semialdehyde. 4-Hydroxybutanoic acid + NADP+ <=> Succinate semialdehyde + H+ + NADPH (R09281, EC 1.1.1.-). Catalysed by glyoxylate/succinic semialdehyde reductase: CHC_T00008023001.

The pathway described above: Butanoate metabolism - Chondrus crispus (carragheen)
KEGG pathway ccp00650
Class: Metabolism > Carbohydrate metabolism
